polyisoprenoid biosynthesis

Organism: Musa balbisiana
Source: MbalbisianaCyc enzyme list, placed on PMN pathways by enzyme name (computationally predicted pathway/genome database)

Steps:
1. geranyl diphosphate + 3-methylbut-3-en-1-yl diphosphate => (2E,6E)-farnesyl diphosphate + diphosphate (EC 2.5.1.10; FPPSYN-RXN)
   enzyme: farnesyl diphosphate synthase, encoded by ITC1587_BCHR9_G27526, ITC1587_BCHR11_G31796, ITC1587_BCHRUN_RANDOM_G36587, ITC1587_BCHR3_G08047, ITC1587_BCHR1_G02191
2. (2E,6E)-farnesyl diphosphate + 3-methylbut-3-en-1-yl diphosphate => 2-cis,6-trans,10-trans-geranylgeranyl diphosphate + diphosphate (EC 2.5.1; RXN0-5180)
   no enzyme is linked to this step in the database
3. a di-trans, poly-cis-polyisoprenyl diphosphate + 3-methylbut-3-en-1-yl diphosphate => diphosphate + a di-trans, poly-cis-polyisoprenyl diphosphate (EC 2.5.1; UPPSYN-RXN)
   no enzyme is linked to this step in the database
   follows step 1
4. an all-trans-polyisoprenyl diphosphate + 3-methylbut-3-en-1-yl diphosphate => an all-trans-polyisoprenyl diphosphate + diphosphate (EC 2.5.1; OPPSYN-RXN)
   no enzyme is linked to this step in the database
   follows step 1

Genes (5): ITC1587_BCHR9_G27526, ITC1587_BCHR11_G31796, ITC1587_BCHRUN_RANDOM_G36587, ITC1587_BCHR3_G08047, ITC1587_BCHR1_G02191

Identifier: PWYQT-4449
Pathway class: Cofactor, Carrier, and Vitamin Biosynthesis
Linked pathways: geranyl diphosphate -> geranyl diphosphate biosynthesis; all-trans-nonaprenyl diphosphate -> plastoquinol-9 biosynthesis I

Summary (from the reference record of this pathway):
General Information: Polyisoprenoid alcohols, such as polyisoprenols, are ubiquitous (even though they can be minor components) in membranes of most living organisms from bacteria, plants and mammals. They are hydrophobic linear polymers, consisting of up to twenty isoprene residues or a hundred carbon atoms (or many more in plants especially), linked head-to-tail, with a hydroxy group at one end (α-residue) and a hydrogen atom at the other (ω-end). In, polyprenols the α-residue has a double bond, which distinguishes them from the a dolichols (or dihydropolyprenols) where the double bond in the α-residue is hydroxylated. Polyisoprenoid alcohols are further differentiated by the geometrical configuration of the double bonds into three subgroups: (i) ω-di-trans-poly-cis-α, ω-tri-trans-poly-cis-α (rubber) (both subgroups are represented by the a cis,trans-polyisoprenyl diphosphate branch of this pathway), and ω-all-trans-α (an all-trans-polyisoprenyl diphosphate branch). For many years, it was assumed that polyprenols were only present in bacteria and plants, especially photosynthetic tissues, whereas dolichols were found in mammals or yeasts, but it is now known that dolichols can also occur at low levels in bacteria and plants and polyprenols in animal cells. Within a given species, components of one chain-length may predominate, but other homologues are usually present. The chain length of the main polyisoprenoid alcohols varies from 11 isoprene units in eubacteria, to 16 or 17 in Drosophila, 15 and 16 in yeasts, 19 in hamsters and 20 in pigs and humans. In plants, the range is from 8 to 22 units, but some species of plant have an additional class of polyprenols with up to 5000 units (rubbers [PMID 10803889]). In tissues, polyisoprenoid alcohols can be present in the free form, esterified with acetate or fatty acids, phosphorylated or monoglycosylated phosphorylated (various forms), depending on species and tissue. In Arabidopsis and many other higher plants, one of the most common trans-polyisoprenol is all-trans-nonaprenyl diphosphate, which contains nine isoprene units and is essential in the biosynthesis of plant quinones, such as ubiquinone-9 (UQ-9) and plastoquinone-9 (PQ-9) [PMID 12437513]. Plastoquinone and ubiquinone are known to be major prenylquinones in plants. Plastoquinone is essential for photosynthetic electron transfer in the chloroplast and ubiquinone is essential for respiratory electron transfer in the mitochondrion. Both quinones have the isoprenylated tail in the quinone structure moiety and the length of the prenyl side chain differs between species. Most plants possess nine or 10 units of the isoprenoid side chain of plastoquinone and ubiquinone: Arabidopsis contains PQ-9 and UQ-9. Two polyprenyl diphosphate synthases catalyzing this reaction have been identified in Arabidopsis (SPS1 and SPS2). SPS1 was shown to catalyze the formation of a range of polyprenyl diphosphate products when incubated in the presence of isopentenyl diphosphate and (2E,6E)-farnesyl diphosphate or geranylgeranyl diphosphate [PMID 15653808].
